Glycerol degradation via glycerol kinase pathway in Mixta tenebrionis

Class: Polyol metabolism. Proteins placed by automatic annotation (unreviewed entries).

Sub-pathway: sn-glycerol 3-phosphate from glycerol
Step 1 of 1: glycerol kinase (EC 2.7.1.30). Genes: glpK (FKM52_17910, A0A506V639)
  glycerol + ATP = sn-glycerol 3-phosphate + ADP + H(+) [RHEA:21644]
